Peptidyl-diphthamide biosynthesis in Castor canadensis

Class: Protein modification. Proteins placed by automatic annotation (unreviewed entries).

Member: diphthine--ammonia ligase (EC 6.3.1.14). Genes: Dph6 (A0A8B7UL47)
  diphthine-[translation elongation factor 2] + NH4(+) + ATP = diphthamide-[translation elongation factor 2] + AMP + diphosphate + H(+) [RHEA:19753]
Member: diphthine methyl ester synthase (EC 2.1.1.314). Genes: Dph5 (A0A8B7W5R7)
  2-[(3S)-amino-3-carboxypropyl]-L-histidyl-[translation elongation factor 2] + 4 S-adenosyl-L-methionine = diphthine methyl ester-[translation elongation factor 2] + 4 S-adenosyl-L-homocysteine + 3 H(+) [RHEA:42652]
Other members. Genes: Dph6 (A0A8B7UKA2), Dph1 (A0A8B7V0D4)
